FMN biosynthesis in Pandoraea communis

Class: Cofactor biosynthesis. Proteins placed by automatic annotation (unreviewed entries).

Sub-pathway: FMN from riboflavin (ATP route)
Step 1 of 1: riboflavin kinase (EC 2.7.1.26); FAD synthase (EC 2.7.7.2). Genes: PCO31111_01608 (A0A5E4TVF5)
  riboflavin + ATP = FMN + ADP + H(+) [RHEA:14357]
  FMN + ATP + H(+) = FAD + diphosphate [RHEA:17237]
